Organism: Hyphopichia burtonii NRRL Y-1933. Proteins placed by automatic annotation (unreviewed entries).

Other members. Genes: HYPBUDRAFT_125271 (A0A1E4RJQ9)

Pathway: L-alanine degradation via transaminase pathway (amino-acid degradation) in Hyphopichia burtonii NRRL Y-1933.
